Organism: Oryza brachyantha
Source: MapMan bin assignment (PLAZA 5.0)

Genes assigned to this bin (1):
- LOC102700224 (3-isopropylmalate dehydrogenase 2, chloroplastic-like)

MapMan bin: Amino acid metabolism > biosynthesis > pyruvate family > pyruvate-derived amino acids > leucine > 3-isopropylmalate dehydrogenase
Identifier: 4.1.3.2.5.3
Parent bin: Amino acid metabolism > biosynthesis > pyruvate family > pyruvate-derived amino acids > leucine
